Proteasome - Hylobates moloch (silvery gibbon)
KEGG pathway hmh03050
Organism: Hylobates moloch (silvery gibbon) (Eukaryotes > Animals > Mammals > Primates)
Genes are placed on KEGG's reference pathway by orthology. The organism may not use every step.
Class: Genetic Information Processing > Folding, sorting and degradation

The proteasome is a protein-destroying apparatus involved in many essential cellular functions, such as regulation of cell cycle, cell differentiation, signal transduction pathways, antigen processing for appropriate immune responses, stress signaling, inflammatory responses, and apoptosis. It is capable of degrading a variety of cellular proteins in a rapid and timely fashion and most substrate proteins are modified by ubiquitin before their degradation by the proteasome. The proteasome is a large protein complex consisting of a proteolytic core called the 20S particle and ancillary factors that regulate its activity in various ways. The most common form is the 26S proteasome containing one 20S core particle and two 19S regulatory particles that enable the proteasome to degrade ubiquitinated proteins by an ATP-dependent mechanism. Another form is the immunoproteasome containing two 11S regulatory particles, PA28 alpha and PA28 beta, which are induced by interferon gamma under the conditions of intensified immune response. Other regulatory particles include PA28 gamma and PA200. Although PA28 gamma also belongs to a family of activators of the 20S proteasome, it is localized within the nucleus and forms a homoheptamer. PA28 gamma has been implicated in the regulation of cell cycle progression and apoptosis. PA200 has been identified as a large nuclear protein that stimulates proteasomal hydrolysis of peptides.

## Genes
  PSMC1 (116456295): 26S proteasome regulatory subunit 4 [K03062]
  PSMC6 (116456332): 26S proteasome regulatory subunit 10B isoform X1 [K03064]
  PSMC5 (116458738): 26S proteasome regulatory subunit 8 isoform X1 [K03066]
  PSMB6 (116459066): proteasome subunit beta type-6 isoform X1 [K02738; EC 3.4.25.1]
  PSMB8 (116460422): proteasome subunit beta type-8 isoform X1 [K02740; EC 3.4.25.1]
  PSMB9 (116460423): proteasome subunit beta type-9 [K02741; EC 3.4.25.1]
  PSMF1 (116461420): proteasome inhibitor PI31 subunit isoform X1 [K06700]
  ADRM1 (116461465): proteasomal ubiquitin receptor ADRM1 [K06691]
  PSMA7 (116461471): proteasome subunit alpha type-7 [K02731; EC 3.4.25.1]
  116461712: 26S proteasome regulatory subunit T1 [K03061]
  PSMD13 (116466559): 26S proteasome non-ATPase regulatory subunit 13 [K03039]
  PSMD6 (116466621): 26S proteasome non-ATPase regulatory subunit 6 isoform X1 [K03037]
  POMP (116467119): proteasome maturation protein [K11599]
  PSMA8 (116468102): proteasome subunit alpha-type 8 isoform X1 [K02731; EC 3.4.25.1]
  PSMB4 (116469443): proteasome subunit beta type-4 [K02736; EC 3.4.25.1]
  PSMD4 (116469451): 26S proteasome non-ATPase regulatory subunit 4 isoform X1 [K03029]
  PSMA5 (116469659): proteasome subunit alpha type-5 [K02729; EC 3.4.25.1]
  116471161: 26S proteasome regulatory subunit T2 [K03062]
  PSMB10 (116471406): proteasome subunit beta type-10 [K02733; EC 3.4.25.1]
  PSMD7 (116471451): 26S proteasome non-ATPase regulatory subunit 7 [K03038]
  PSMB2 (116472932): proteasome subunit beta type-2 [K02734; EC 3.4.25.1]
  116473013: proteasome subunit alpha type-4-like [K02728; EC 3.4.25.1]
  PSMB1 (116474191): proteasome subunit beta type-1 [K02732; EC 3.4.25.1]
  PSMD11 (116474472): 26S proteasome non-ATPase regulatory subunit 11 [K03036]
  PSMB3 (116474730): proteasome subunit beta type-3 [K02735; EC 3.4.25.1]
  PSMD3 (116474767): 26S proteasome non-ATPase regulatory subunit 3 [K03033]
  PSME3 (116474892): proteasome activator complex subunit 3 isoform X2 [K06698]
  PSMB7 (116475643): proteasome subunit beta type-7 isoform X4 [K02739; EC 3.4.25.1]
  PSMC3 (116476272): 26S proteasome regulatory subunit 6A [K03065]
  PSMA1 (116476488): proteasome subunit alpha type-1 isoform X1 [K02725; EC 3.4.25.1]
  116476791: LOW QUALITY PROTEIN: proteasome subunit alpha type-2 [K02726; EC 3.4.25.1]
  PSMD9 (116477784): 26S proteasome non-ATPase regulatory subunit 9 isoform X1 [K06693]
  IFNG (116479646): interferon gamma [K04687]
  PSMD2 (116479902): 26S proteasome non-ATPase regulatory subunit 2 [K03028]
  PSMC4 (116480690): 26S proteasome regulatory subunit 6B isoform X1 [K03063]
  PSMD8 (116480744): 26S proteasome non-ATPase regulatory subunit 8 [K03031]
  PSMA4 (116482501): proteasome subunit alpha type-4 isoform X2 [K02728; EC 3.4.25.1]
  PSME4 (116483200): proteasome activator complex subunit 4 isoform X4 [K06699]
  PSMD12 (116483230): 26S proteasome non-ATPase regulatory subunit 12 [K03035]
  PSMA6 (116484618): proteasome subunit alpha type-6 isoform X1 [K02730; EC 3.4.25.1]
  PSMA3 (116484774): proteasome subunit alpha type-3 [K02727; EC 3.4.25.1]
  PSMB5 (116484906): proteasome subunit beta type-5 isoform X1 [K02737; EC 3.4.25.1]
  PSMB11 (116484907): proteasome subunit beta type-11 [K11598; EC 3.4.25.1]
  PSME1 (116484956): proteasome activator complex subunit 1 isoform X1 [K06696]
  PSME2 (116484960): proteasome activator complex subunit 2 isoform X1 [K06697]
  116809684: 26S proteasome regulatory subunit T2 [K03062]
  PSMD1 (116810091): 26S proteasome non-ATPase regulatory subunit 1 [K03032]
  116810323: proteasome subunit beta type-3-like [K02735; EC 3.4.25.1]
  PSMD14 (116810748): 26S proteasome non-ATPase regulatory subunit 14 isoform X1 [K03030]
  PSMA2 (116812514): proteasome subunit alpha type-2 isoform X1 [K02726; EC 3.4.25.1]
  116813279: 26S proteasome regulatory subunit T4 [K03064]
  SEM1 (116813839): 26S proteasome complex subunit SEM1 isoform X1 [K10881]
  PSMC2 (116814198): 26S proteasome regulatory subunit 7 [K03061]

## Related pathways
  Ubiquitin mediated proteolysis
